Reactions with no subsystem in Aspergillus niger (part 16 of 17)
Subsystem of Ani_draft (panAsp-GEM), a genome-scale metabolic model of Aspergillus niger. It holds 1499 reactions and 1078 genes.

1269. Carnitine O-acetyltransferase, EC 2.3.1.7
   Octadecanoyl-CoA + Carnitine <=> Octadecanoyl-carnitine + Coenzyme A  (peroxisome)

1270. Carnitine O-acetyltransferase, EC 2.3.1.7
   Octadecenoyl-CoA + Carnitine <=> Octadecenoyl-carnitine + Coenzyme A  (peroxisome)

1271. Carnitine O-acetyltransferase, EC 2.3.1.7
   Octadecadienoyl-CoA + Carnitine <=> Octadecadienoyl-carnitine + Coenzyme A  (peroxisome)

1272. Carnitine O-acetyltransferase, EC 2.3.1.7
   Octadecatrienoyl-CoA + Carnitine <=> Octadecatrienoyl-carnitine + Coenzyme A  (peroxisome)

1273. Carnitine O-acetyltransferase, EC 2.3.1.7
   Heptadecenoyl-CoA + Carnitine <=> Heptadecenoyl-carnitine + Coenzyme A  (peroxisome)

1274. Carnitine O-acetyltransferase, EC 2.3.1.7
   Nonadecenoyl-carnitine + Coenzyme A => Nonadecenoyl-CoA + Carnitine  (peroxisome)
   Genes: 1179345;1071132;1139906;1097324;120926;1069270;1168406;1155077;1160667;1128675;1128677;1128676;1113027;1097562;1113028;1037990;1113029;1147681;1071709;1096994;1037991;1037992;187950;1160668;1155100;1160669;1155078;1139907;1168407;1188358

1275. Lumped beta oxidation for unsaturated fatty acid
   Nonadecenoyl-CoA + 8 Coenzyme A + 9 Water + 7 FAD + 9 NAD+ => 8 Acetyl coenzyme A + 7 FADH2 + 9 NADH + Propanoyl-CoA  (peroxisome)

1276. Carnitine O-acetyltransferase, EC 2.3.1.7
   Nonadecadienoyl-carnitine + Coenzyme A => Nonadecadienoyl-CoA + Carnitine  (peroxisome)
   Genes: 1179345;1071132;1139906;1097324;120926;1069270;1168406;1155077;1160667;1128675;1128677;1128676;1113027;1097562;1113028;1037990;1113029;1147681;1071709;1096994;1037991;1037992;187950;1160668;1155100;1160669;1155078;1139907;1168407;1188358

1277. Lumped beta oxidation for unsaturated fatty acid
   Nonadecadienoyl-CoA + 8 Coenzyme A + 9 Water + 6 FAD + 9 NAD+ => 8 Acetyl coenzyme A + 6 FADH2 + 9 NADH + Propanoyl-CoA  (peroxisome)

1278. Carnitine O-acetyltransferase, EC 2.3.1.7
   Eicosanoyl-carnitine + Coenzyme A => Eicosanoyl-CoA + Carnitine  (peroxisome)
   Genes: 1179345;1071132;1139906;1097324;120926;1069270;1168406;1155077;1160667;1128675;1128677;1128676;1113027;1097562;1113028;1037990;1113029;1147681;1071709;1096994;1037991;1037992;187950;1160668;1155100;1160669;1155078;1139907;1168407;1188358

1279. Long-chain-acyl-CoA dehydrogenase, EC 1.3.99.13, 1.3.99.3
   Eicosanoyl-CoA + FAD => FADH2 + Eicos-2-enoyl-CoA  (peroxisome)
   Genes: 1110854;1110853;57034;1187236;1094195;1094501;1146777;1177814;1167347;1032366;1138419;1068594;1126496;1126497;1094743;1064078;1126498;1159944;1154062;1067490;1032367;1146778;1110855 or 1123752;1063215;1090791;1152881;1185897;1136756;1059381;1108114;1090847;1217251;1108115;1123753;1090988;1123754;1166074;1176116;1060067;1075388;1185895;1185896;1166072;1025298;1136754;1176114;1123751;1123750;1090885;1090959;1068447;1108112;1108111;1145620;1025303;1166073;1145621;1108113 or 1156602;1101202;1204200;1162302;1116810;1116808;1116809;1101200;1101201;1082139;191914;1082098;1082154;1149707;1064338;1131798;1063080;1171002;1077797;1181943

1280. Enoyl-CoA hydratase, EC 4.2.1.17
   Water + Eicos-2-enoyl-CoA => 3-hydroxyeicosanoyl-CoA  (peroxisome)
   Genes: 1021975;1165430;1122341;1122342;1106705;1106703;1089593;1185226;1175264;1135929;1088608;197480;1089999;1122340;1106704;1158565;1152277;1066998;1063993;1068587 or 1121806;1121807;36773;1165148;1184932;1152081;1174925;1135601;1020357;1158389;1089541;1106171;1089523;1089765;1106170;1106169;1020358;1079645;1079443;1079210;1020359;1144763;1121805 or 1100045;1131036;1100043;1161742;201398;1064458;1081086;1081355;1181332;1061899;1115649;1115650;1115648;1170195;1149189;1002335;1156201;1080686;1061894;1141775;1100044

1281. 3-hydroxyacyl-CoA dehydrogenase, EC 1.1.1.35
   3-hydroxyeicosanoyl-CoA + NAD+ => NADH + 3-oxoeicosanoyl-CoA  (peroxisome)
   Genes: 1100045;1131036;1100043;1161742;201398;1064458;1081086;1081355;1181332;1061899;1115649;1115650;1115648;1170195;1149189;1002335;1156201;1080686;1061894;1141775;1100044 or 1150542;1072495;43844;1084547;1172380;1133130;1073935;1064051;1175892;46120;1152687;1136537;1090351;1090280;1090272;1062799;1066439;1084923

1282. 3-ketoacyl-CoA thiolase, EC 2.3.1.16
   Coenzyme A + 3-oxoeicosanoyl-CoA => Octadecanoyl-CoA + Acetyl coenzyme A  (peroxisome)
   Genes: 1169096;38275;1161008;1113992;1113991;1098182;1129641;1129640;1113990;1155458;1129639;1180187;1227969;1189098;1097813;1069601;1074789;1097814;1227967;1078569;1180188;38274;1041772;1148360;1189099;1140715 or 1214277;1165183;1121872;1184968;46947;1121871;1174968;1214279;1152107;1088741;1089930;1158411;1126800;1033198;1154175;1111155;1126801;1146917;1111157;1160042;1138590;1111156;1177991;1167495;1126802;55007;1187391;1093836;1066039;1061085;1078970;1094610;1079405;1059498;1094108;1090126;1078948;1121873;1106237;1106236;1106235;1033205;1146918;1174967;1106234;1106233;1121870;1184967;1144792;1121869;1020549;1144793;1089130;206645;1066314;1088784;1066530;1135642 or 1181771;1081966;1081930;1100898;1100896;1100897;50823;1170746;1156491;1162149;1082253;1004478;1116501;1116502;1131557;1116500;1149556;1069524;1077986;1064933;1142131

1283. Long chain fatty acid oxidase, EC 1.3.3.6
   Octadecanoyl-CoA + Oxygen => Hydrogen peroxide + Octadec-2-enoyl-CoA  (peroxisome)
   Genes: 1065416;1154624;1095778;1139300;1096025;1224388;1133080;1157226;1071645;1172336;1150510;1077855;1207570;1085036;1182978;1085079;1102959;1163279;1118574;1118573;1102958;1096146;1224390;1067324;1118575;1102960;1178721;1079636;1084725;1070813;123814;123680;1143151;1118576;1010270;1102961;1084856;1079411;179409;1224394 or 1173972;1105024;1105025;1105026;1184151;181397;1151557;1134693;1016171;1087989;1120664;1120662;1120663;1087209;1164404;1087645;1157958;1075066;1070092;1078864

1284. Enoyl-CoA hydratase, EC 4.2.1.17
   Water + Octadec-2-enoyl-CoA => 3-hydroxyoctadecanoyl-CoA  (peroxisome)

1285. 3-hydroxyacyl-CoA dehydrogenase, EC 1.1.1.35
   NAD+ + 3-hydroxyoctadecanoyl-CoA => NADH + 3-oxooctadecanoyl-CoA  (peroxisome)
   Genes: 1156602;1101202;1204200;1162302;1116810;1116808;1116809;1101200;1101201;1082139;191914;1082098;1082154;1149707;1064338;1131798;1063080;1171002;1077797;1181943

1286. 3-ketoacyl-CoA thiolase, EC 2.3.1.16
   Coenzyme A + 3-oxooctadecanoyl-CoA => Hexadecanoyl-CoA + Acetyl coenzyme A  (peroxisome)

1287. Long chain fatty acid oxidase, EC 1.3.3.6
   Hexadecanoyl-CoA + Oxygen => Hydrogen peroxide + Hexadec-2-enoyl-CoA  (peroxisome)
   Genes: 1065416;1154624;1095778;1139300;1096025;1224388;1133080;1157226;1071645;1172336;1150510;1077855;1207570;1085036;1182978;1085079;1102959;1163279;1118574;1118573;1102958;1096146;1224390;1067324;1118575;1102960;1178721;1079636;1084725;1070813;123814;123680;1143151;1118576;1010270;1102961;1084856;1079411;179409;1224394 or 1173972;1105024;1105025;1105026;1184151;181397;1151557;1134693;1016171;1087989;1120664;1120662;1120663;1087209;1164404;1087645;1157958;1075066;1070092;1078864

1288. Enoyl-CoA hydratase, EC 4.2.1.17
   Water + Hexadec-2-enoyl-CoA => 3-hydroxyhexadecanoyl-CoA  (peroxisome)

1289. 3-hydroxyacyl-CoA dehydrogenase, EC 1.1.1.35
   NAD+ + 3-hydroxyhexadecanoyl-CoA => NADH + 3-oxohexadecanoyl-CoA  (peroxisome)
   Genes: 1156602;1101202;1204200;1162302;1116810;1116808;1116809;1101200;1101201;1082139;191914;1082098;1082154;1149707;1064338;1131798;1063080;1171002;1077797;1181943

1290. 3-ketoacyl-CoA thiolase, EC 2.3.1.16
   Coenzyme A + 3-oxohexadecanoyl-CoA => Tetradecanoyl-CoA + Acetyl coenzyme A  (peroxisome)

1291. Long chain fatty acid oxidase, EC 1.3.3.6
   Tetradecanoyl-CoA + Oxygen => Hydrogen peroxide + Tetradec-2-enoyl-CoA  (peroxisome)
   Genes: 1065416;1154624;1095778;1139300;1096025;1224388;1133080;1157226;1071645;1172336;1150510;1077855;1207570;1085036;1182978;1085079;1102959;1163279;1118574;1118573;1102958;1096146;1224390;1067324;1118575;1102960;1178721;1079636;1084725;1070813;123814;123680;1143151;1118576;1010270;1102961;1084856;1079411;179409;1224394 or 1173972;1105024;1105025;1105026;1184151;181397;1151557;1134693;1016171;1087989;1120664;1120662;1120663;1087209;1164404;1087645;1157958;1075066;1070092;1078864

1292. Enoyl-CoA hydratase, EC 4.2.1.17
   Water + Tetradec-2-enoyl-CoA => 3-hydroxytetradecanoyl-CoA  (peroxisome)

1293. 3-hydroxyacyl-CoA dehydrogenase, EC 1.1.1.35
   NAD+ + 3-hydroxytetradecanoyl-CoA => NADH + 3-oxotetradecanoyl-CoA  (peroxisome)
   Genes: 1156602;1101202;1204200;1162302;1116810;1116808;1116809;1101200;1101201;1082139;191914;1082098;1082154;1149707;1064338;1131798;1063080;1171002;1077797;1181943

1294. 3-ketoacyl-CoA thiolase, EC 2.3.1.16
   Coenzyme A + 3-oxotetradecanoyl-CoA => Acetyl coenzyme A + Dodecanoyl-CoA  (peroxisome)

1295. Acyl-CoA dehydrogenase, EC 1.3.99.3
   FAD + Dodecanoyl-CoA => FADH2 + Dodec-2-enoyl-CoA  (peroxisome)
   Genes: 1156602;1101202;1204200;1162302;1116810;1116808;1116809;1101200;1101201;1082139;191914;1082098;1082154;1149707;1064338;1131798;1063080;1171002;1077797;1181943

1296. Enoyl-CoA hydratase, EC 4.2.1.17
   Water + Dodec-2-enoyl-CoA => 3-hydroxydodecanoyl-CoA  (peroxisome)

1297. 3-hydroxyacyl-CoA dehydrogenase, EC 1.1.1.35
   NAD+ + 3-hydroxydodecanoyl-CoA => NADH + 3-oxododecanoyl-CoA  (peroxisome)
   Genes: 1156602;1101202;1204200;1162302;1116810;1116808;1116809;1101200;1101201;1082139;191914;1082098;1082154;1149707;1064338;1131798;1063080;1171002;1077797;1181943

1298. 3-ketoacyl-CoA thiolase, EC 2.3.1.16
   Coenzyme A + 3-oxododecanoyl-CoA => Acetyl coenzyme A + Decanoyl-CoA  (peroxisome)

1299. Acyl-CoA dehydrogenase, EC 1.3.99.3
   FAD + Decanoyl-CoA => FADH2 + Dec-2-enoyl-CoA  (peroxisome)
   Genes: 1156602;1101202;1204200;1162302;1116810;1116808;1116809;1101200;1101201;1082139;191914;1082098;1082154;1149707;1064338;1131798;1063080;1171002;1077797;1181943

1300. Enoyl-CoA hydratase, EC 4.2.1.17
   Water + Dec-2-enoyl-CoA => 3-hydroxydecanoyl-CoA  (peroxisome)

1301. 3-hydroxyacyl-CoA dehydrogenase, EC 1.1.1.35
   NAD+ + 3-hydroxydecanoyl-CoA => NADH + 3-oxodecanoyl-CoA  (peroxisome)
   Genes: 1156602;1101202;1204200;1162302;1116810;1116808;1116809;1101200;1101201;1082139;191914;1082098;1082154;1149707;1064338;1131798;1063080;1171002;1077797;1181943

1302. 3-ketoacyl-CoA thiolase, EC 2.3.1.16
   Coenzyme A + 3-oxodecanoyl-CoA => Acetyl coenzyme A + Octanoyl-CoA  (peroxisome)

1303. Acyl-CoA dehydrogenase, EC 1.3.99.3
   FAD + Octanoyl-CoA => FADH2 + Oct-2-enoyl-CoA  (peroxisome)
   Genes: 1156602;1101202;1204200;1162302;1116810;1116808;1116809;1101200;1101201;1082139;191914;1082098;1082154;1149707;1064338;1131798;1063080;1171002;1077797;1181943

1304. Enoyl-CoA hydratase, EC 4.2.1.17
   Water + Oct-2-enoyl-CoA => 3-hydroxyoctanoyl-CoA  (peroxisome)

1305. 3-hydroxyacyl-CoA dehydrogenase, EC 1.1.1.35
   NAD+ + 3-hydroxyoctanoyl-CoA => NADH + 3-oxooctanoyl-CoA  (peroxisome)
   Genes: 1156602;1101202;1204200;1162302;1116810;1116808;1116809;1101200;1101201;1082139;191914;1082098;1082154;1149707;1064338;1131798;1063080;1171002;1077797;1181943

1306. 3-ketoacyl-CoA thiolase, EC 2.3.1.16
   Coenzyme A + 3-oxooctanoyl-CoA => Acetyl coenzyme A + Hexanoyl-CoA  (peroxisome)

1307. Acyl-CoA dehydrogenase, EC 1.3.99.3
   FAD + Hexanoyl-CoA => FADH2 + Hex-2-enoyl-CoA  (peroxisome)
   Genes: 1156602;1101202;1204200;1162302;1116810;1116808;1116809;1101200;1101201;1082139;191914;1082098;1082154;1149707;1064338;1131798;1063080;1171002;1077797;1181943

1308. Enoyl-CoA hydratase, EC 4.2.1.17
   Water + Hex-2-enoyl-CoA => 3-hydroxyhexanoyl-CoA  (peroxisome)

1309. 3-hydroxyacyl-CoA dehydrogenase, EC 1.1.1.35
   NAD+ + 3-hydroxyhexanoyl-CoA => NADH + 3-oxohexanoyl-CoA  (peroxisome)
   Genes: 1156602;1101202;1204200;1162302;1116810;1116808;1116809;1101200;1101201;1082139;191914;1082098;1082154;1149707;1064338;1131798;1063080;1171002;1077797;1181943

1310. 3-ketoacyl-CoA thiolase, EC 2.3.1.16
   Coenzyme A + 3-oxohexanoyl-CoA => Acetyl coenzyme A + Butanoyl-CoA  (peroxisome)

1311. Acyl-CoA dehydrogenase, EC 1.3.99.3
   FAD + Butanoyl-CoA => FADH2 + But-2-enoyl-CoA  (peroxisome)
   Genes: 1156602;1101202;1204200;1162302;1116810;1116808;1116809;1101200;1101201;1082139;191914;1082098;1082154;1149707;1064338;1131798;1063080;1171002;1077797;1181943

1312. Enoyl-CoA hydratase, EC 4.2.1.17
   Water + But-2-enoyl-CoA => 3-hydroxybutanoyl-CoA  (peroxisome)

1313. 3-hydroxyacyl-CoA dehydrogenase, EC 1.1.1.35
   NAD+ + 3-hydroxybutanoyl-CoA => NADH + Acetoacetyl coenzyme A  (peroxisome)
   Genes: 1156602;1101202;1204200;1162302;1116810;1116808;1116809;1101200;1101201;1082139;191914;1082098;1082154;1149707;1064338;1131798;1063080;1171002;1077797;1181943

1314. Acetyl-CoA C-acetyltransferase, acetoacetyl-CoA thiolase, EC 2.3.1.9
   Coenzyme A + Acetoacetyl coenzyme A => 2 Acetyl coenzyme A  (peroxisome)

1315. Acyl-CoA dehydrogenase, EC 1.3.99.3
   Tetradecanoyl-CoA + FAD => FADH2 + Tetradec-2-enoyl-CoA  (peroxisome)
   Genes: 1156602;1101202;1204200;1162302;1116810;1116808;1116809;1101200;1101201;1082139;191914;1082098;1082154;1149707;1064338;1131798;1063080;1171002;1077797;1181943

1316. Acyl-CoA dehydrogenase, EC 1.3.99.3
   Hexadecanoyl-CoA + FAD => FADH2 + Hexadec-2-enoyl-CoA  (peroxisome)
   Genes: 1156602;1101202;1204200;1162302;1116810;1116808;1116809;1101200;1101201;1082139;191914;1082098;1082154;1149707;1064338;1131798;1063080;1171002;1077797;1181943

1317. Acyl-CoA dehydrogenase, EC 1.3.99.3
   Octadecanoyl-CoA + FAD => FADH2 + Octadec-2-enoyl-CoA  (peroxisome)
   Genes: 1156602;1101202;1204200;1162302;1116810;1116808;1116809;1101200;1101201;1082139;191914;1082098;1082154;1149707;1064338;1131798;1063080;1171002;1077797;1181943

1318. Cdp-diacylglycerol synthetase (phosphatidate cytidylyltransferase ), EC 2.7.7.41
   CTP + Phosphatidate used for cardiolipin => Cdp-diacylglycerol used for cardiolipin + Pyrophosphate  (mitochondria)
   Genes: 1174617;1184695;1164918;1135307;1213202;181254;1087942;1087907;1087750;1073651;1079320;1151862;1065408;1105679;1105677;1105678;1121314;1121315;1121316;1158224;1213204

1319. Nitrate reductase (niaD), EC 1.7.1.3
   Nitrate + NADPH => Water + Nitrite + NADP+  (cytoplasm)
   Genes: 1189114;1098603;1169110;1114012;1228019;1114013;1114014;1180203;1097839;208048;1129662;1129663;1129661;1097916;1140729;1155465;1228021;1161015;1074929;1074543;1077501;1148376

1320. Nitrilase, EC 3.5.5.1
   3-Indoleacetonitrile + 2 Water => Indoleacetate + Ammonia  (cytoplasm)
   Genes: 40928;1176772;1176771;1137398 or 1217669;1073941;1092041;1176260;1217667;1152997;1070027;1091873;1108378;1159117;1124016;1124015;1108377;41410;1091557;1217665;1071295;1108379;1186011;1124017;1166185;1136900 or 211815;1168416;1139919;1226034;1179357;1188367;1160675;1155086;1147686 or 1101973;1101975;1101974;1162770;1182447;1007773;1117584;1117583;1117582;1082481;1083086;1083536;1072752;1070298;1072132;1205901;1132407;1142711;1171634 or 1161273;1189537;1180760;1141274;1169521;1098914;1071483;1076126;1098159;175987;1133296;1163390;1207946;1172544;1157309;1084973;1077281;1150668;1084697;1072869;1207948;1183084;1118816;1118815;1103199;1103200;1118814;1076533;1103198;1084967;1099074;1097798;1130371;1130370;1114719;1114721;1114720;1098870;1130372;1073812;1073906;1078426;141873;1010709;1155804 or 1132756;1206781;1150283;1082887;1118057;1206785;1102446;1157059;1078250;1182732;1172000;170270;1206783;1118056;1118055;1206786;1083066;1084129;1069188;1069824;35591;1083725;1118058;1068214;1102449;1102448;1102447;1163040 or 1141060;1228838;1169352;1180541;1155664;1189362;1148584;1161160;1114388;1114387;1114386;1043067;1130039;1130038;1130037;1097852;1098358;1098464;1058913;1059235;1077983;1043065;1180540;1148581;1189361;1148582;1114383;1130034;1155663;1098414;1161159;1130036;1097742;1114384;1098688;1114385;1130035;1148583;1064712;1062201;1077117;1148580;52578

1321. Artificial reaction
   ATP + Water => ADP + Orthophosphate  (cytoplasm)

1322. D-galacturonic acid reductase, EC 1.1.1.365
   D-Galacturonate + NADPH <=> NADP+ + L-Galactonate  (cytoplasm)
   Genes: 1146000;1176680;1091950;183753;1027754;1153291;1186333;1109009;1124649;1124651;1124650;1109007;1109008;1137309;1159335;1092157;1091422;1079649;1073804;1079377;1166484 or 1175300;1185258;1158585;1215132;1152299;1135966;207027;1165463;1079011;1089676;1089591;1078946;1078943;1088600;1106760;1122397;1122396;1106759;1122395;1106758;1145079

1323. L-galactonate dehydratase, EC 4.2.1.146
   L-Galactonate => Water + 2-Keto-3-deoxy-L-galactonate  (cytoplasm)
   Genes: 1166514;1091147;1109074;1124714;1124715;1124713;1109072;1109073;1137347;1092000;53563;1075369;1069812;1091628;1159355;1186364;1027940;1064701;1153314;1176719

1324. D-galacturonic acid reductase, EC 1.1.1.365
   D-Galacturonate + NADH <=> NAD+ + L-Galactonate  (cytoplasm)
   Genes: 1175300;1185258;1158585;1215132;1152299;1135966;207027;1165463;1079011;1089676;1089591;1078946;1078943;1088600;1106760;1122397;1122396;1106759;1122395;1106758;1145079

1325. L-fuconate dehydratase, EC 4.2.1.68
   L-fuconic acid <=> Water + 2-dehydro-3-deoxy-L-fuconic acid  (cytoplasm)
   Genes: 1166514;1091147;1109074;1124714;1124715;1124713;1109072;1109073;1137347;1092000;53563;1075369;1069812;1091628;1159355;1186364;1027940;1064701;1153314;1176719

1326. L-mannonic acid dehydratase
   L-mannonic acid <=> Water + 2-dehydro-3-deoxy-L-mannonic acid  (cytoplasm)
   Genes: 1166514;1091147;1109074;1124714;1124715;1124713;1109072;1109073;1137347;1092000;53563;1075369;1069812;1091628;1159355;1186364;1027940;1064701;1153314;1176719 or 191792;1203672;1116551;1116552;1082169;1100948;1081988;1116550;1156506;1064829;1162172;1149572;1170775;1131585;1181797;1081931;1060832;1100947;1100946;1078046

1327. L-rhamnose-1-dehydrogenase, EC 1.1.1.173
   NAD+ + L-Rhamnose <=> NADH + L-rhamnono-1,4-lactone  (cytoplasm)
   Genes: 1203674;1170776;1156507;1181798;1149573;1157210;1172292;1207484;1182957;1084849;1084245;1084349;1118530;1118531;1118529;1150475;1079128;1079124;1079610;1162173;1131586;1207485;1163259;1133037;124656

1328. L-rhamnonic acid lactonase, EC 3.1.1.65
   Water + L-rhamnono-1,4-lactone <=> L-Rhamnonic acid  (cytoplasm)
   Genes: 1162174;1131587;1181799;1170777;1203677

1329. L-rhamnonate dehydratase, EC 4.2.1.90
   L-Rhamnonic acid <=> Water + 2-keto-3-deoxy-L-rhamnonic acid  (cytoplasm)
   Genes: 191792;1203672;1116551;1116552;1082169;1100948;1081988;1116550;1156506;1064829;1162172;1149572;1170775;1131585;1181797;1081931;1060832;1100947;1100946;1078046

1330. Naringinase, EC 3.2.1.40
   Naringin <=> D-Glucose + Quercitrin  (extracellular)

1331. Non enzymatic reaction
   D-Glucose => 0.67 beta-D-Glucose + 0.33 alpha-D-Glucose  (extracellular)

1332. Naringinase, EC 3.2.1.66
   Water + Quercitrin <=> L-Rhamnose + Quercetin  (extracellular)

1333. Quercetin 2,3-dioxygenase, EC 1.13.11.24
   Oxygen + Quercetin => Carbon monoxide + 2-(3,4-dihydroxybenzoyloxy)-4,6-dihydroxybenzoic acid  (extracellular)
   Genes: 36393;1171181;36394;1171180;1182056;1131968

1334. Splitting of oxygenated quercetin
   Water + 2-(3,4-dihydroxybenzoyloxy)-4,6-dihydroxybenzoic acid => Protocatechuate + Phloroglucinol carboxylic acid  (extracellular)

1335. acetamidase, EC 3.5.1.4
   Water + acetamide => Acetate + Ammonia  (cytoplasm)
   Genes: 1095917;1061024;1167893;1160287;1127606;1127607;1062303;1096303;1223939;1187817;1139137;1154505;1178560;1111961;1111960;38912;1065585;1099265;1200629;121710;1114867;1079954;1148842;1200631;1155936;1130505;1200637;1161342;1180904;1169634;1200635;1200633;1035489;1169635

1336. Invertase, EC 3.2.1.26
   Water + Sucrose => D-Fructose + alpha-D-Glucose  (cytoplasm)
   Genes: 1104251;1104252;1086418;1086881;1151159;1070139;1157661;1076364;1119881;1119880;1069716;1183637;1209863;1173306;1087139;1119882;1104253;1134051;1163919

1337. Cyanide hydratase, EC 4.2.1.66
   Water + Cyanide => Formamide  (cytoplasm)
   Genes: 1182896;1083515;46258;1150403;1172189;1163200;1157168;1118410;1083368;1118408;1118409;1207326;1084089;1132939;1076275;1078842;1073478;1102797;1102796;1102798

1338. Formamidase, EC 2.5.1.49
   Water + Formamide => Formate + Ammonia  (cytoplasm)
   Genes: 1135036;1212520;1105390;1105391;1105392;1121029;1121030;1121028;1158104;1151736;1212523;1087947;1174338;1184447;180458;1069080;1087436;1088000;1070255;1074696;1144325;1174337;48405;1184446;1144326;1164682

1339. Arylacetonitrilase, EC 3.5.5.1
   2 Water + Phenylacetonitrile => Ammonia + Phenylacetate  (cytoplasm)
   Genes: 1217669;1073941;1092041;1176260;1217667;1152997;1070027;1091873;1108378;1159117;1124016;1124015;1108377;41410;1091557;1217665;1071295;1108379;1186011;1124017;1166185;1136900 or 211815;1168416;1139919;1226034;1179357;1188367;1160675;1155086;1147686

1340. Mandelonitrilase, EC 3.5.5.1
   2 Water + (R)-Mandelonitrile => (R)-Mandelate + Ammonia  (cytoplasm)
   Genes: 1217669;1073941;1092041;1176260;1217667;1152997;1070027;1091873;1108378;1159117;1124016;1124015;1108377;41410;1091557;1217665;1071295;1108379;1186011;1124017;1166185;1136900 or 211815;1168416;1139919;1226034;1179357;1188367;1160675;1155086;1147686

1341. D-mandelate dehydrogenase, EC 1.1.1.379
   (R)-Mandelate + NAD+ <=> Benzoylformate + NADH  (cytoplasm)

1342. L-mandelate dehydrogenase, EC 1.1.99.31
   (S)-Mandelate + NAD+ <=> Benzoylformate + NADH  (cytoplasm)

1343. Benzoylformate decarboxylase, EC 4.1.1.7
   Benzoylformate => Benzaldehyde + Carbon dioxide  (cytoplasm)
   Genes: 1089002;1068697;1135809;1088200;1068283;1152198;1106483;1158488;1122120;1089603;1064572;52239;1106484;1214730;1122122;1165322;1175139;1185113;1106485;1122121;206812;1135811;1175141;1214751;1165324;1185115;1214745;1214749;1214743;1214747;1090149;1089717;1066355;1077284;1122126;1106489;1106490;1122127;1144931;1214732

1344. Mandelonitrilase, EC 3.5.5.1
   2 Water + (S)-Mandelonitrile => (S)-Mandelate + Ammonia  (cytoplasm)
   Genes: 211815;1168416;1139919;1226034;1179357;1188367;1160675;1155086;1147686

1345. Acid trehalase, EC 3.2.1.28
   Water + alpha,alpha-Trehalose => 2 alpha-D-Glucose  (extracellular)
   Genes: 1117022;1131965;1117023;1182054;1101409;1101408;1101410;1117021;1162404;1204708;1068677;1084114;1082748;1066810;1084032;1062487;1171178

1346. nygerone A synthesis
   N-phenylacetamide => nygerone A  (cytoplasm)

1347. 5-aminolevulinic acid dehydratase, EC 4.2.1.24
   2 5-aminolevulinic acid => 2 Water + Porphobilinogen  (cytoplasm)
   Genes: 1168762;1179760;1098059;1148036;1129278;1129279;1129280;1188734;1097844;1039900;1097875;1140309;1113633;1113632;1113631;1160879;1155314;1077842;1070384;1070982;1039897;175821;1148035;1148037

1348. Coproporphyrinogen oxidase, EC 1.3.3.3
   Oxygen + Coproporphyrinogen III => 2 Carbon dioxide + 2 Water + Protoporphyrinogen IX  (mitochondria)
   Genes: 1135348;1121367;1121366;1019369;1164957;1158239;1105730;1174662;1105729;1184737;1121365;1105728;1087249;1151879;1087823;1087303;1063828;1075704;1074884;1144607;1144608;199734

1349. Protoporphyrinogen oxidase, EC 1.3.3.4
   3 Oxygen + Protoporphyrinogen IX => Protoporphyrin IX + 3 Hydrogen peroxide  (mitochondria)
   Genes: 1167802;1096421;1065107;1127412;1127413;1160223;1096040;1111765;1111766;1187723;1065719;38807;1154432;1223651;1178450;1095647;1127414;1062720;1223655;1111767;1111762;1059137;1096521;52878;1154431;1160222;1127409;1187722;1223643;1178449;1111763;1064826;1096556;1127410;1223647;1127411;1111764;1067851;1095488;1147177;1147179;1147178;1139031

1350. Protoporphyrin ferrochelatase, EC 4.99.1.1
   Protoporphyrin IX + Fe2+ => 2 Proton + Heme b  (mitochondria)
   Genes: 1164088;1120154;1173507;1086325;1183816;1157761;1210444;1104520;53448;1134244;1151266;1120152;1120153;1086548;1086449;1078985;1104521;1104522;1079602;1079561;1143824

1351. Ferroxidase, EC 1.16.3.1
   Fe2+ => Fe3+  (extracellular)
   Genes: 1086238;1074604;1086745;1173708;1134436;1087151;1074001;40704;1182541;1117714;1117713;1150119;1102105;1102103;1102104;1117712;1008284;1156935;1067548;1142800;1132522;1171753;1083645;1162857;1083924;1083861;1066702;171927;1066716;1074194;1151387

1352. Iron binding to coprogen B
   Coprogen B without iron bound + Fe3+ => 3 Proton + Coprogen B with iron bound  (extracellular)

1353. Iron uptake of ferrichrome
   Ferrichrome (no iron bound); Deferrichrome + Fe3+ => 3 Proton + Ferrichrome (iron bound)  (extracellular)

1354. Mevalonyl-CoA ligase
   (R)-Mevalonate + Coenzyme A + ATP => Mevalonyl-CoA + AMP + Pyrophosphate  (peroxisome)
   Genes: 1098931;1130230;1229172;1114579;1075985;1099080;1097876;1074419;47271;1161212;1130229;1130228;1114578;1114577;1189446;1229173;1180636;1155722;1074415;1169433;1229171;1141152

1355. Mevalonyl-CoA hydratase
   Mevalonyl-CoA => Anhydromevalonyl-CoA + Water  (peroxisome)
   Genes: 1029964;191512;1153713;1177258;1125604;1125606;1125605;1093201;1159656;1093757;1109969;1109968;1109970;1186777;1166911;1074490;1073132;1078274;1146376;1146375;1092688

1356. Anhydromevalonyl-CoA transferase
   Anhydromevalonyl-CoA + N5-hydroxy-L-ornithine => Coenzyme A + N(5)-anhydromevalonyl-N(5)-hydroxy-L-ornithine  (peroxisome)
   Genes: 1093117;1060436;1186776;1093736;1059788;1029963;1166910;1109967;1109966;1109965;1153712;1060452;1125603;1125601;1125602;1177257;1093525;191350;1137869;1159655

1357. Coprogen B synthase
   3 N(5)-anhydromevalonyl-N(5)-hydroxy-L-ornithine => 3 Water + Coprogen B without iron bound  (cytoplasm)
   Genes: 1109960;1125597;1220347;1059231;1166908;1220339;1125596;1186774;1109959;1137867;1093747;1065462;1177255;1092756;1109961;191228;1220345;1125598;1066665;1159653;1220343;1153710;1146372;1092994

1358. Acetyl esterases, EC 3.1.1.72
   Water + Acetylxylan => Acetate + Xylan  (extracellular)
   Genes: 1157486;1150875;1157487;1150886;1085456;1103757;1103756;1103755;1085445;1119381;1119379;1119380;1012239;1085150;211544;1143433;1133585;1183336;1163630;1172841;1079121;1074080;1072770;1143434

1359. Xyalanse, EC 3.2.1.156
   Water + Xylan => D-Xylose  (extracellular)
   Genes: 1109637;1109636;1109635;57436;1125274;1029394;1125272;1125273;1146282;1166786;1186648;1146280;1137698;1093056;1092909;1093413;1177078;1071746;1070801;1071992;1029396 or 1162356;1116946;1101333;1101332;1116945;1149778;1082563;1067692;1204462;1171082;1156650;1182000;1083551;1066736;1116944;1101331;1204458;1083145;1068765;46856;1009978;1102799;1182897;171269;1102801;1102800;1150419;1172192;1150405;1084227;1157169;1157170;1143095;1083182;1163201;1132942;1143094;1118411;1118413;1083041;1118412;1083447;1101334;1182001;1149779;1101335;1101336;1084000;1171083;1005529;1083660;1156651;1142309;1061226;1116949;52071;1116947;1116948;1059936;1142308;1063094;1070909;1073278;1077670;1142306;1131875 or 205670;1066402;1084059;1171836;1083603;1132599;1083413;1156971;1117802;1117803;1117804;1067084;1206378;1162924;1182613;1102195;1102194;1102193;1150160;1142863;1142862;1067784

1360. Acetyl esterase, EC 3.1.1.-
   Water + Celluloseacetate => Acetate + Cellulose  (extracellular)
   Genes: 1157486;1150875;1157487;1150886;1085456;1103757;1103756;1103755;1085445;1119381;1119379;1119380;1012239;1085150;211544;1143433;1133585;1183336;1163630;1172841;1079121;1074080;1072770;1143434

1361. Cellobiohydrolase, EC 3.2.1.91
   Water + 2 Cellulose => Cellobiose  (extracellular)
   Genes: 1171959;1073296;1076405;1102385;1102384;1102383;1117992;1117994;1117993;1182701;1072090;1083622;1084057;1157036;1009017;1150253;1163011;1132718;51773;1158214;1174597;1151851;1135290;1087969;1184676;53159;1164901;1087278;1105654;1105655;1105656;1121293;1121291;1121292;1087606;1019082;1073840;1078828;1071828;1144551;1019081;1082598

1362. beta-glucosidase, EC 3.2.1.21
   Cellobiose + Water => 2 D-Glucose  (extracellular)
   Genes: 1160750;1179499;1188491;1168531;56782;1113253;1076945;1078776;1097547;1113252;1147801;1038620;1140055;1078188;1097418;1155175;1097648;1113251;1128897;1128899;1128898;1038621 or 1153724;1166924;1030027;1177275;1092968;1166925;1125635;1125636;1059784;1159666;1125634;1125631;213437;1110000;1109999;1109998;1093755;1093548;1137889;1109995;1186790;1186791;1068398;1061620;1030032

1363. Acetyl esterase, EC 3.1.1.-
   Water + Acetylated starch => Acetate + Starch  (extracellular)
   Genes: 1157486;1150875;1157487;1150886;1085456;1103757;1103756;1103755;1085445;1119381;1119379;1119380;1012239;1085150;211544;1143433;1133585;1183336;1163630;1172841;1079121;1074080;1072770;1143434

1364. alpha-amylase, EC 3.2.1.1
   Water + Starch => D-Glucose  (extracellular)
   Genes: 1127656;1127657;1167916;1160303;1187840;1112009;1112010;1112011;1178586;1035579;1035583;1147297;1147298;1154523;1096593;1062394;1095883;1139164;1061904;1095473;1060209;47911;1167560;1138669;1062353;1154221;1093874;1111294;1111292;1160082;1187463;1033620;1126940;1178076;1094318;1094535;1071658;1033624;1070971;45304;1146981;1126942;1127655 or 213597;1064810;1092645;1177490;1093300;1092866;1030894;1167075;1110315;1067967;1066018;1153878;1186950;1030904;1125953;1125954;1159775;1125955;1030906;1110316;1110314;1030913;1030899;1030896;1030902;1030910;1138095 or 1207110;1207109;1157128;1172117;1207107;1150360;1163141;1102670;1118278;1207106;1132867;1070099;1207108;1083166;46290

1365. Sulfhydryl oxidase, EC 1.8.3.2
   Oxygen + 2 Glutathione => Hydrogen peroxide + Oxidized glutathione  (extracellular)

1366. Ferulic acid esterase, EC 3.1.1.1
   Water + Feruloylated arabinoxylan => Ferulic acid + Arabinoxylan  (extracellular)
   Genes: 1177354;1186863;1166991;1030480;50710;1146463;1137960 or 1133972;1209641;1183580;1157622;1119743;1085958;1119744;1119745;1071487;1104118;1173228;1104116;1078352;1104117;1086038;1070814;51478;1086126;1209639;1151093;1143624;1163865

1367. Arabinoxylan-arabinofuranohydrolase
   Water + Arabinoxylan => L-Arabinose + Xylan  (extracellular)
   Genes: 1153565;1093419;1125276;1125277;1125275;1059562;1059564;55136;1177079;1063343;1146283;1166787;1109639;1109640;1109638;1093158;1029398;1159543;1137699;1093442;1186649

1368. Ferulic acid esterase, EC 3.1.1.1
   Water + Cinnamoylated arabinoxylan => Arabinoxylan + Cinnamic acid  (extracellular)
   Genes: 1177354;1186863;1166991;1030480;50710;1146463;1137960 or 1133972;1209641;1183580;1157622;1119743;1085958;1119744;1119745;1071487;1104118;1173228;1104116;1078352;1104117;1086038;1070814;51478;1086126;1209639;1151093;1143624;1163865

1369. Phenacrylate decarboxylase, EC 4.1.1.102
   Cinnamic acid => Carbon dioxide + Styrene  (extracellular)
   Genes: 1093051;1153882;1177494;1093313;1058934;1138098;1093383;1060874;1059577;44615 and 1138097;1221060;1093433;1153881;1221065;1066677;1159777;1221056;1153880;1093064;1061444;1221068;1221071;1059394;1093673;1177493;44613;44612;1130441;1169569;1080531;1080258;1080516;1125961;1125960;1125959;1177492;1092852;1221054;1092778;1092820;1186952;44614;1076407;1075738;1077660;188863;1074504;1072068;1072693;1110321;1110322;1110320;1148792;1167077

1370. Extracellular lipase; Phospholipase A
   3 Water + Tricaprin => 3 Decanoate + Glycerol  (extracellular)
   Genes: 1153094;1091565;1091130;1091825;1069478;1137005;1078263;1026355;1108574;1108573;1108575;1166260;1186092;1145796;1145797;1124213;1124214;1124212;210730;1070117;1176371;1026358;1159187 or 1136373;1185597;1175725;1093955;1059765;1154075;1180917;1169656;1064464;1107426;1107428;1107427;1145381;1063205;1023902;1123062;1123063;1123064;1158802;1089630;1089423;1088136;1152564;1068640;1067423;1155947;1080000;1099294;1099293;1099292;1114896;1114894;1080584;1114895;1080569;188310;1161352;1130521;1148860;1062976;1000281;1138437;1094521;1059327;56950;1068629;197915;190578;1067699;1094789;1177833;1165785

1371. Galactolipase, EC 3.1.1.26
   2 Water + Monogalactosyl-diacylglycerol => Galactosylglycerol + 2 Carboxylic acid  (extracellular)
   Genes: 1153094;1091565;1091130;1091825;1069478;1137005;1078263;1026355;1108574;1108573;1108575;1166260;1186092;1145796;1145797;1124213;1124214;1124212;210730;1070117;1176371;1026358;1159187

1372. Lysophospholipase, EC 3.1.1.5
   Water + Monoacyl-choline => Carboxylic acid + Glycerol-3-phosphatidylcholine  (extracellular)
   Genes: 1153094;1091565;1091130;1091825;1069478;1137005;1078263;1026355;1108574;1108573;1108575;1166260;1186092;1145796;1145797;1124213;1124214;1124212;210730;1070117;1176371;1026358;1159187 or 1136373;1185597;1175725;1093955;1059765;1154075;1180917;1169656;1064464;1107426;1107428;1107427;1145381;1063205;1023902;1123062;1123063;1123064;1158802;1089630;1089423;1088136;1152564;1068640;1067423;1155947;1080000;1099294;1099293;1099292;1114896;1114894;1080584;1114895;1080569;188310;1161352;1130521;1148860;1062976;1000281;1138437;1094521;1059327;56950;1068629;197915;190578;1067699;1094789;1177833;1165785 or 1128644;1128643;1179306;1225901;1139872;1074407;1112994;1112995;1097161;1097181;1155051;1160648;1168381;1188331;1128642;1225904;1097472;1072140;139485;1112996;1078747 or 1150428;1172222;1010050;1157183;35378;1132971;1182918;1163223;1102838;1118450;1082812;1063672;1143108

1373. Phytase, EC 3.1.3.8
   5 Water + Phytic acid => 5 Orthophosphate + 1D-myo-inositol 1-phosphate  (extracellular)
   Genes: 1154071;1032439;1065748;1187248;1110876;1110875;1126517;1126518;1126519;1093865;1167359;1110874;1159953;1062923;1068517;1093919;1177826;57027;1094651;1138431 or 1141254;1180740;1189522;1043895;47229;1130335;1169506;1177754;1094807;1094415;1094533;1221888;190797;1187194;1126418;1126419;1126420;1071140;1071798;1069855;1110774;1110775;1110776;1098887;1075209;1114684

1374. Acid phosphatase
   Water + 1D-myo-inositol 1-phosphate => Orthophosphate + myo-Inositol  (extracellular)
   Genes: 1141254;1180740;1189522;1043895;47229;1130335;1169506;1177754;1094807;1094415;1094533;1221888;190797;1187194;1126418;1126419;1126420;1071140;1071798;1069855;1110774;1110775;1110776;1098887;1075209;1114684

1375. Tannase, EC 3.1.1.20
   Water + Gallocatechin gallate => Gallic acid + (−)-gallocatechin  (extracellular)
   Genes: 1160750;1179499;1188491;1168531;56782;1113253;1076945;1078776;1097547;1113252;1147801;1038620;1140055;1078188;1097418;1155175;1097648;1113251;1128897;1128899;1128898;1038621

1376. Chlorogenic acid hydrolase, EC 3.1.1.42
   Water + chlorogenic acid <=> Quinate + trans-caffeic acid  (extracellular)
   Genes: 1164603;1184364;1212245;1134943;1174239;1158069;1151693;1212246;180876

1377. Orcinol hydroxylase, EC 1.14.13.6
   NADPH + Oxygen + Orcinol => Water + NADP+ + 2,3,5-trihydroxytoluene  (cytoplasm)

1378. Unknown intermediates
   Water + Oxygen + 2,3,5-trihydroxytoluene => Acetate + Acetylpyruvic acid  (cytoplasm)

1379. Acetylpyruvate hydrolase, EC 3.7.1.6
   Water + Acetylpyruvic acid => Acetate + Pyruvate  (cytoplasm)
   Genes: 1182325;1205529;172404;1156829;1171497;1162652;1149997;1132270

1380. Phenacrylate decarboxylase, EC 4.1.1.102
   Sorbic acid => Carbon dioxide + 1,3-pentadiene  (extracellular)
   Genes: 1093051;1153882;1177494;1093313;1058934;1138098;1093383;1060874;1059577;44615 and 1138097;1221060;1093433;1153881;1221065;1066677;1159777;1221056;1153880;1093064;1061444;1221068;1221071;1059394;1093673;1177493;44613;44612;1130441;1169569;1080531;1080258;1080516;1125961;1125960;1125959;1177492;1092852;1221054;1092778;1092820;1186952;44614;1076407;1075738;1077660;188863;1074504;1072068;1072693;1110321;1110322;1110320;1148792;1167077

1381. Oxygenation of gallic acid
   Oxygen + Gallic acid => Oxygenated gallic acid; 4-carboxy-2-hydroxyhexa-2,4-dienedioic acid  (cytoplasm)

1382. Decarboxylation of oxygenated gallic acid
   NADPH + Oxygen + Oxygenated gallic acid; 4-carboxy-2-hydroxyhexa-2,4-dienedioic acid => cis-Aconitate + Carbon dioxide + Water + NADP+  (cytoplasm)

1383. beta-glycosidase
   Water + Rutin => Quercetin + Rutinose  (extracellular)

1384. alpha-L-rhamnosidase, EC 3.2.1.40
   Water + Rutinose => D-Glucose + L-Rhamnose  (extracellular)

1385. alpha-l-rhamnosidase, EC 3.2.1.40
   Water + Naringin => L-Rhamnose + naringenin 7-O-β-D-glucoside  (extracellular)
   Genes: 1171559;1083509;1064414;170172;1083646;1205696;1082315;1061299;1150027;1059807;1205692;1132333 or 1127656;1127657;1167916;1160303;1187840;1112009;1112010;1112011;1178586;1035579;1035583;1147297;1147298;1154523;1096593;1062394;1095883;1139164;1061904;1095473;1060209;47911;1167560;1138669;1062353;1154221;1093874;1111294;1111292;1160082;1187463;1033620;1126940;1178076;1094318;1094535;1071658;1033624;1070971;45304;1146981;1126942;1127655

1386. beta-glucosidase
   Water + naringenin 7-O-β-D-glucoside => D-Glucose + Naringenin  (extracellular)

1387. alpha-L-rhamnosidase, EC 3.2.1.40
   Water + Rutin => L-Rhamnose + quercetin 3-O-β-D-glucopyranoside  (extracellular)
   Genes: 1171559;1083509;1064414;170172;1083646;1205696;1082315;1061299;1150027;1059807;1205692;1132333 or 1127656;1127657;1167916;1160303;1187840;1112009;1112010;1112011;1178586;1035579;1035583;1147297;1147298;1154523;1096593;1062394;1095883;1139164;1061904;1095473;1060209;47911;1167560;1138669;1062353;1154221;1093874;1111294;1111292;1160082;1187463;1033620;1126940;1178076;1094318;1094535;1071658;1033624;1070971;45304;1146981;1126942;1127655

1388. alpha-L-rhamnosidase, EC 3.2.1.40
   Water + Hesperidin => L-Rhamnose + hesperetin 7-O-β-D-glucoside  (extracellular)
   Genes: 1171559;1083509;1064414;170172;1083646;1205696;1082315;1061299;1150027;1059807;1205692;1132333 or 1127656;1127657;1167916;1160303;1187840;1112009;1112010;1112011;1178586;1035579;1035583;1147297;1147298;1154523;1096593;1062394;1095883;1139164;1061904;1095473;1060209;47911;1167560;1138669;1062353;1154221;1093874;1111294;1111292;1160082;1187463;1033620;1126940;1178076;1094318;1094535;1071658;1033624;1070971;45304;1146981;1126942;1127655